L-leucine biosynthesis in Solidesulfovibrio fructosivorans JJ]

Class: Amino-acid biosynthesis. Proteins placed by automatic annotation (unreviewed entries).

Sub-pathway: L-leucine from 3-methyl-2-oxobutanoate
Step 1 of 4: 2-isopropylmalate synthase (EC 2.3.3.13). Genes: leuA (DesfrDRAFT_3978, E1K278)
  3-methyl-2-oxobutanoate + acetyl-CoA + H2O = (2S)-2-isopropylmalate + CoA + H(+) [RHEA:21524]
Step 2 of 4: 3-isopropylmalate dehydratase (EC 4.2.1.33). Genes: leuD (DesfrDRAFT_3713, E1K1G3), leuC (DesfrDRAFT_3979, E1K279)
  (2R,3S)-3-isopropylmalate = (2S)-2-isopropylmalate [RHEA:32287]
Step 3 of 4: 3-isopropylmalate dehydrogenase (EC 1.1.1.85). Genes: leuB (DesfrDRAFT_3714, E1K1G4)
  (2R,3S)-3-isopropylmalate + NAD(+) = 4-methyl-2-oxopentanoate + CO2 + NADH [RHEA:32271]
Step 4 of 4: branched-chain-amino-acid transaminase (EC 2.6.1.42). Genes: ilvE (DesfrDRAFT_0008, E1JQV9)
  L-isoleucine + 2-oxoglutarate = (S)-3-methyl-2-oxopentanoate + L-glutamate [RHEA:24801]
  L-leucine + 2-oxoglutarate = 4-methyl-2-oxopentanoate + L-glutamate [RHEA:18321]
  L-valine + 2-oxoglutarate = 3-methyl-2-oxobutanoate + L-glutamate [RHEA:24813]
